L-kynurenine degradation in Lomentospora prolificans

Class: Amino-acid degradation. Proteins placed by automatic annotation (unreviewed entries).

Sub-pathway: L-alanine and anthranilate from L-kynurenine
Step 1 of 1: kynureninase (EC 3.7.1.3). Genes: BNA5 (jhhlp_000079, A0A2N3NLM3)
  L-kynurenine + H2O = anthranilate + L-alanine + H(+) [RHEA:16813]
  3-hydroxy-L-kynurenine + H2O = 3-hydroxyanthranilate + L-alanine + H(+) [RHEA:25143]
